One subsystem of EMBL GEMs Imhoffiella purpurea AK35, a genome-scale metabolic model of Imhoffiella purpurea AK35: 87 reactions and 59 genes.
The model file names no subsystems; reactions are grouped by the subsystem or pathway that their identifiers have in BiGG, VMH, KEGG or MetaCyc, so a group may be only a fragment of its pathway.

- AMP + ATP ⇌ 2 ADP in the cytosol. Adenylate kinase (EC 2.7.4.3), encoded by WP_043756422.1.
- AMP + GTP ⇌ ADP + GDP in the cytosol. Adentylate kinase (GTP) (EC 2.7.4.4), encoded by WP_043756422.1.
- ATP → CAMP + Diphosphate in the cytosol. Adenylate cyclase (EC 4.6.1.1), encoded by WP_043755199.1 or WP_081763519.1.
- CAMP + H2O → AMP + H+ in the cytosol. 3',5'-cyclic-nucleotide phosphodiesterase (EC 3.1.4.53), encoded by WP_043755277.1 or WP_052348119.1.
- ADPribose + H2O → AMP + 2 H+ + Alpha-D-Ribose 5-phosphate in the cytosol. ADPribose diphosphatase (EC 3.6.1.13), encoded by WP_043748561.1 or WP_043752536.1 or WP_043753727.1.
- 2 ATP + H+ → P1,P4-Bis(5'-adenosyl) tetraphosphate + Diphosphate in the cytosol. Ap4A synthetase (EC 2.7.7), encoded by WP_043754871.1.
- P1,P4-Bis(5'-adenosyl) tetraphosphate + H2O → 2 ADP + 2 H+ in the cytosol. Ap4A hydrolase (EC 3.6.1.41), encoded by WP_043749775.1 or WP_043755337.1.
- ATP + H+ + H2O → ITP + Ammonium in the cytosol. ATP amine hydrolysis (spontaneous) (EC 3.5.4.18), spontaneous (no gene).
- AMP + ITP ⇌ ADP + IDP in the cytosol. Adentylate kinase (ITP), encoded by WP_043756422.1.
- H2O + ITP → H+ + IDP + Phosphate in the cytosol. Nucleoside-triphosphatase (ITP) (EC 3.6.1.5), encoded by WP_043755408.1.
- H2O + ITP → H+ + IMP + Diphosphate in the cytosol. Nucleoside triphosphate pyrophosphorylase (itp) (EC 3.6.1.8), encoded by WP_043751056.1.
- H2O + IMP → Inosine + Phosphate in the cytosol. 5'-nucleotidase (IMP) (EC 3.1.3.5), encoded by WP_043748628.1 or WP_043750667.1.
- ATP + Inosine → ADP + H+ + IMP in the cytosol. Insosine kinase (EC 2.7.1.73), no gene assigned.
- Cytosine + H+ + H2O → Ammonium + Uracil in the cytosol. Cytosine deaminase (EC 3.5.4.1), encoded by WP_043749091.1.
- 5-Phospho-alpha-D-ribose 1-diphosphate + Uracil → Diphosphate + UMP in the cytosol. Uracil phosphoribosyltransferase (EC 2.4.2.9), encoded by WP_081763355.1.
- H2O + UMP → Phosphate + Uridine in the cytosol. 5'-nucleotidase (UMP) (EC 3.1.3.5), encoded by WP_043748628.1 or WP_043750667.1 or WP_043750820.1 or WP_043758288.1.
- ATP + Uridine → ADP + H+ + UMP in the cytosol. Uridine kinase  ATPUridine (EC 2.7.1.48), no gene assigned.
- ATP + UMP ⇌ ADP + UDP in the cytosol. UMP kinase (EC 2.7.4.4), encoded by WP_043748546.1 or WP_043753600.1.
- ATP + CMP ⇌ ADP + CDP in the cytosol. Cytidylate kinase (CMP) (EC 2.7.4.25), encoded by WP_043748546.1.
- ATP + CDP ⇌ ADP + CTP in the cytosol. Nucleoside-diphosphate kinase (ATP:CDP) (EC 2.7.4.6), encoded by WP_043754656.1 or WP_043756422.1.
- CTP + H2O → CDP + H+ + Phosphate in the cytosol. Nucleoside-triphosphatase (CTP) (EC 3.6.1.5), encoded by WP_043755408.1.
- CDP + Reduced thioredoxin → DCDP + H2O + Oxidized thioredoxin in the cytosol. Ribonucleoside-diphosphate reductase (CDP) (EC 1.17.4.1), encoded by WP_043752527.1 or WP_043756301.1 or (WP_043755770.1 and WP_052347787.1).
- ATP + DCMP ⇌ ADP + DCDP in the cytosol. Cytidylate kinase (dCMP) (EC 2.7.4.25), encoded by WP_043748546.1.
- ATP + DCDP ⇌ ADP + DCTP in the cytosol. Nucleoside-diphosphate kinase (ATP:dCDP) (EC 2.7.4.6), encoded by WP_043754656.1 or WP_043756422.1.
- DCTP + H+ + H2O → DUTP + Ammonium in the cytosol. DCTP deaminase (EC 3.5.4.13), encoded by WP_043754614.1.
- DUTP + H2O → DUMP + H+ + Diphosphate in the cytosol. DUTP diphosphatase (EC 3.6.1.23), encoded by WP_094300744.1.
- DUMP + H2O → Deoxyuridine + Phosphate in the cytosol. 5'-nucleotidase (dUMP) (EC 3.1.3.89), encoded by WP_043748628.1 or WP_043750820.1 or WP_043758288.1 or WP_094300750.1.
- ATP + Deoxyuridine → ADP + DUMP + H+ in the cytosol. Deoxyuridine kinase (ATP:Deoxyuridine) (EC 2.7.1.21), no gene assigned.
- DUMP + 5,10-Methylenetetrahydrofolate → 7,8-Dihydrofolate + DTMP in the cytosol. Thymidylate synthase (EC 2.1.1.45), encoded by WP_043754853.1.
- ATP + DTMP ⇌ ADP + DTDP in the cytosol. DTMP kinase (EC 2.7.4.9), encoded by WP_094300778.1.
- ATP + DTDP ⇌ ADP + DTTP in the cytosol. Nucleoside-diphosphate kinase (ATP:dTDP) (EC 2.7.4.6), encoded by WP_043754656.1 or WP_043756422.1.
- DTTP + H2O → DTMP + H+ + Diphosphate in the cytosol. Nucleoside triphosphate pyrophosphorylase (dttp) (EC 3.6.1.19), encoded by WP_043754530.1.
- DTMP + H2O → Phosphate + Thymidine in the cytosol. 5'-nucleotidase (dTMP) (EC 3.1.3.89), encoded by WP_043748628.1 or WP_043750820.1 or WP_043758288.1 or WP_094300750.1.
- ATP + Thymidine → ADP + DTMP + H+ in the cytosol. Thymidine kinase (ATP:thymidine) (EC 2.7.1.21), no gene assigned.
- ATP + DUMP ⇌ ADP + DUDP in the cytosol. Uridylate kinase (dUMP) (EC 2.7.4.9), encoded by WP_043753600.1.
- ATP + DUDP ⇌ ADP + DUTP in the cytosol. Nucleoside-diphosphate kinase (ATP:dUDP) (EC 2.7.4.6), encoded by WP_043754656.1 or WP_043756422.1.
- DCTP + H2O → DCMP + H+ + Diphosphate in the cytosol. Nucleoside triphosphate pyrophosphorylase (dctp) (EC 3.6.1.65), encoded by WP_043754530.1.
- DCMP + H2O → Deoxycytidine + Phosphate in the cytosol. 5'-nucleotidase (dCMP) (EC 3.1.3.89), encoded by WP_043748628.1 or WP_043750820.1 or WP_094300750.1.
- CTP + H2O → CMP + H+ + Diphosphate in the cytosol. Nucleoside triphosphate pyrophosphorylase (ctp) (EC 3.6.1.8), encoded by WP_043754530.1.
- CTP + Reduced thioredoxin → DCTP + H2O + Oxidized thioredoxin in the cytosol. Ribonucleoside triphosphate reductase  CTP (EC 1.17.4.2), encoded by WP_052347783.1.
- 2 GTP → 2 Diphosphate + Cyclic diguanosine monophosphate in the cytosol. Diguanylate cyclase, encoded by WP_043748513.1 or WP_043748607.1 or WP_043752363.1 or WP_043752522.1 or WP_043752847.1 or WP_043752855.1 or WP_043755579.1 or WP_052347987.1 or WP_052347996.1 or WP_052348120.1 or WP_052348237.1 or WP_052348277.1 or WP_081763319.1 or WP_081763320.1 or WP_081763415.1 or WP_081763422.1.
- GTP + 2 H2O → GMP + 2 H+ + 2 Phosphate in the cytosol. GTP diphosphohydrolase (EC 3.6.1.5), encoded by WP_043756363.1.
- ATP + GMP ⇌ ADP + GDP in the cytosol. Guanylate kinase (GMP:ATP) (EC 2.7.4.8), encoded by WP_043751096.1.
- GMP + H2O → Guanosine + Phosphate in the cytosol. 5'-nucleotidase (GMP) (EC 3.1.3.5), encoded by WP_043748628.1 or WP_043750667.1 or WP_043750820.1.
- Guanosine + Phosphate ⇌ Guanine + Alpha-D-Ribose 1-phosphate in the cytosol. Purine-nucleoside phosphorylase (Guanosine) (EC 2.4.2.15), no gene assigned.
- Guanine + 5-Phospho-alpha-D-ribose 1-diphosphate → GMP + Diphosphate in the cytosol. Guanine phosphoribosyltransferase (EC 2.4.2.8), encoded by WP_043749355.1.
- GTP + H+ + H2O → Ammonium + XTP in the cytosol. GTP amine hydrolysis (spontaneous), spontaneous (no gene).
- H2O + XTP → H+ + Diphosphate + Xanthosine 5'-phosphate in the cytosol. Nucleoside triphosphate pyrophosphorylase (xtp) (EC 3.6.1.66), encoded by WP_043751056.1.
- H2O + Xanthosine 5'-phosphate → Phosphate + Xanthosine in the cytosol. 5'-nucleotidase (XMP) (EC 3.1.3.5), encoded by WP_043748628.1 or WP_043750667.1 or WP_043750820.1.
- GTP → 3',5'-Cyclic GMP + Diphosphate in the cytosol. Guanylate cyclase (EC 4.6.1.2), encoded by WP_081763519.1.
- 3',5'-Cyclic GMP + H2O → GMP + H+ in the cytosol. 3',5'-cyclic-nucleotide phosphodiesterase (EC 3.1.4.35), encoded by WP_052348119.1.
- H2O + 5-Phosphoguanylyl(3->5)guanosine → 2 GMP + H+ in the cytosol. Linear diguanylate phosphodiesterase, no gene assigned.
- ATP + GDP ⇌ ADP + GTP in the cytosol. Nucleoside-diphosphate kinase (ATP:GDP) (EC 2.7.4.6), encoded by WP_043754656.1 or WP_043756422.1.
- ATP + UDP ⇌ ADP + UTP in the cytosol. Nucleoside-diphosphate kinase (ATP:UDP) (EC 2.7.4.6), encoded by WP_043754656.1 or WP_043756422.1.
- H2O + UTP → H+ + Diphosphate + UMP in the cytosol. Nucleoside triphosphate pyrophosphorylase (utp) (EC 3.6.1.8), encoded by WP_043754530.1.
- Reduced thioredoxin + UTP → DUTP + H2O + Oxidized thioredoxin in the cytosol. Ribonucleoside triphosphate reductase  UTP (EC 1.17.4.2), encoded by WP_052347783.1.
- ATP + H+ + Nicotinate D-ribonucleotide ⇌ Deamino-NAD+ + Diphosphate in the cytosol. Nicotinate-nucleotide adenylyltransferase (EC 2.7.7.18), encoded by WP_043751978.1 or WP_043755340.1.
- CMP + H2O → Cytidine + Phosphate in the cytosol. 5'-nucleotidase (CMP) (EC 3.1.3.91), encoded by WP_043748628.1 or WP_043750667.1 or WP_043750820.1.
- ATP + Cytidine → ADP + CMP + H+ in the cytosol. ATP:cytidine 5'-phosphotransferase (EC 2.7.1.48), no gene assigned.
- AMP + H2O → Adenosine + Phosphate in the cytosol. 5'-nucleotidase (AMP) (EC 3.1.3.5), encoded by WP_043748628.1 or WP_043750667.1 or WP_043750820.1.
- Adenosine + ATP → ADP + AMP + H+ in the cytosol. Adenosine kinase (EC 2.7.1.74), encoded by WP_043756422.1.
- GTP + H2O → GDP + H+ + Phosphate in the cytosol. Nucleoside-triphosphatase (GTP) (EC 3.6.5.6), encoded by WP_043755408.1.
- GTP + H2O → GMP + H+ + Diphosphate in the cytosol. Nucleoside triphosphate pyrophosphorylase (gtp) (EC 3.6.1.8), encoded by WP_043754530.1 or WP_052347962.1.
- ATP + H2O → AMP + H+ + Diphosphate in the cytosol. Nucleoside triphosphate pyrophosphorylase (atp) (EC 3.6.1.8), encoded by WP_043754530.1.
- ADP + Reduced thioredoxin → DADP + H2O + Oxidized thioredoxin in the cytosol. Ribonucleoside-diphosphate reductase (ADP) (EC 1.17.4.1), encoded by WP_043752527.1 or WP_043756301.1 or (WP_043755770.1 and WP_052347787.1).
- ATP + DAMP ⇌ ADP + DADP in the cytosol. Deoxyadenylate kinase (EC 2.7.4.3), encoded by WP_043751214.1 or WP_043756422.1.
- ATP + DADP ⇌ ADP + DATP in the cytosol. Nucleoside-diphosphate kinase (ATP:dADP) (EC 2.7.4.6), encoded by WP_043754656.1 or WP_043756422.1.
- DATP + H+ + H2O → DITP + Ammonium in the cytosol. DATP amine hydrolysis (spontaneous), spontaneous (no gene).
- DITP + H2O → DIMP + H+ + Diphosphate in the cytosol. Nucleoside triphosphate pyrophosphorylase (ditp) (EC 3.6.1.66), encoded by WP_043751056.1.
- DIMP + H2O → Deoxyinosine + Phosphate in the cytosol. 5'-nucleotidase (dIMP), encoded by WP_043748628.1 or WP_094300750.1.
- Deoxyinosine + Phosphate ⇌ 2-Deoxy-D-ribose 1-phosphate + Hypoxanthine in the cytosol. Purine-nucleoside phosphorylase (Deoxyinosine) (EC 2.4.2.4), no gene assigned.
- Deoxyadenosine + Phosphate ⇌ 2-Deoxy-D-ribose 1-phosphate + Adenine in the cytosol. Purine-nucleoside phosphorylase (Deoxyadenosine) (EC 2.4.2.1), no gene assigned.
- Adenine + H+ + H2O → Hypoxanthine + Ammonium in the cytosol. Adenine deaminase (EC 3.5.4.2), no gene assigned.
- H2O + Hypoxanthine + Nicotinamide adenine dinucleotide → H+ + Nicotinamide adenine dinucleotide - reduced + Xanthine in the cytosol. Hypoxanthine dehydrogenase (EC 1.17.1.4), encoded by WP_043753651.1 or WP_043753654.1.
- H2O + Nicotinamide adenine dinucleotide + Xanthine → H+ + Nicotinamide adenine dinucleotide - reduced + Urate in the cytosol. Xanthine dehydrogenase (EC 1.17.1.4), encoded by WP_043753651.1 or WP_043753654.1.
- Hypoxanthine + 5-Phospho-alpha-D-ribose 1-diphosphate → IMP + Diphosphate in the cytosol. Hypoxanthine phosphoribosyltransferase (Hypoxanthine) (EC 2.4.2.8), encoded by WP_043749355.1.
- DATP + H2O → DAMP + H+ + Diphosphate in the cytosol. Nucleoside triphosphate pyrophosphorylase (datp) (EC 3.6.1.19), encoded by WP_043754530.1 or WP_094300804.1.
- DAMP + H2O → Deoxyadenosine + Phosphate in the cytosol. 5'-nucleotidase (dAMP) (EC 3.1.3.89), encoded by WP_043748628.1 or WP_043750820.1 or WP_094300750.1.
- GDP + Reduced thioredoxin → DGDP + H2O + Oxidized thioredoxin in the cytosol. Ribonucleoside-diphosphate reductase (GDP) (EC 1.17.4.1), encoded by WP_043752527.1 or WP_043756301.1 or (WP_043755770.1 and WP_052347787.1).
- ATP + DGMP ⇌ ADP + DGDP in the cytosol. Deoxyguanylate kinase (dGMP:ATP) (EC 2.7.4.8), encoded by WP_043751096.1.
- ATP + DGDP ⇌ ADP + DGTP in the cytosol. Nucleoside-diphosphate kinase (ATP:dGDP) (EC 2.7.4.6), encoded by WP_043754656.1 or WP_043756422.1.
- DGTP + H2O → DGMP + H+ + Diphosphate in the cytosol. Nucleoside triphosphate pyrophosphorylase (dgtp) (EC 3.6.1.19), encoded by WP_043754530.1 or WP_052347962.1.
- DGMP + H2O → Deoxyguanosine + Phosphate in the cytosol. 5'-nucleotidase (dGMP) (EC 3.1.3.89), encoded by WP_043748628.1 or WP_043750820.1 or WP_094300750.1.
- Reduced thioredoxin + UDP → DUDP + H2O + Oxidized thioredoxin in the cytosol. Ribonucleoside-diphosphate reductase (UDP) (EC 1.17.4.1), encoded by WP_043752527.1 or WP_043756301.1 or (WP_043755770.1 and WP_052347787.1).
- ATP + Reduced thioredoxin → DATP + H2O + Oxidized thioredoxin in the cytosol. Ribonucleoside triphosphate reductase  ATP (EC 1.17.4.2), encoded by WP_052347783.1.
- ATP + Flavodoxin (reduced) - obsolete → DATP + H2O + Flavodoxin (oxidized) - obsolete in the cytosol. Ribonucleoside-triphosphate reductase (ATP) (flavodoxin), no gene assigned.
- GTP + Reduced thioredoxin → DGTP + H2O + Oxidized thioredoxin in the cytosol. Ribonucleoside triphosphate reductase  GTP (EC 1.17.4.2), encoded by WP_052347783.1.

Subsystem: Nucleotide Salvage Pathway